MapMan bin: Vesicle trafficking > Golgi-ER retrograde trafficking > Coat protein I (COPI) coatomer machinery > coat protein complex
Species: Zoysia japonica ssp. nagirizaki
Database: MapMan bin assignment (PLAZA 5.0)
Identifier: 22.2.1.1
Parent bin: Vesicle trafficking > Golgi-ER retrograde trafficking > Coat protein I (COPI) coatomer machinery
Child terms with annotated genes: Vesicle trafficking > Golgi-ER retrograde trafficking > Coat protein I (COPI) coatomer machinery > coat protein complex > subunit alpha (3); Vesicle trafficking > Golgi-ER retrograde trafficking > Coat protein I (COPI) coatomer machinery > coat protein complex > subunit beta2 (3); Vesicle trafficking > Golgi-ER retrograde trafficking > Coat protein I (COPI) coatomer machinery > coat protein complex > subunit epsilon (3); Vesicle trafficking > Golgi-ER retrograde trafficking > Coat protein I (COPI) coatomer machinery > coat protein complex > cargo adaptor F-subcomplex (10)

Vesicle trafficking > Golgi-ER retrograde trafficking > Coat protein I (COPI) coatomer machinery > coat protein complex > subunit alpha (3):
- Zjn_sc00014.1.g01880.1.sm.mkhc
- Zjn_sc00001.1.g09800.1.sm.mkhc
- Zjn_sc00013.1.g01950.1.sm.mkhc

Vesicle trafficking > Golgi-ER retrograde trafficking > Coat protein I (COPI) coatomer machinery > coat protein complex > subunit beta2 (3):
- Zjn_sc00086.1.g01260.1.am.mkhc
- Zjn_sc00067.1.g02940.1.am.mkhc
- Zjn_sc00045.1.g00820.1.am.mkhc

Vesicle trafficking > Golgi-ER retrograde trafficking > Coat protein I (COPI) coatomer machinery > coat protein complex > subunit epsilon (3):
Zjn_sc00004.1.g09930.1.sm.mkhc, Zjn_sc00023.1.g02940.1.sm.mkhc, Zjn_sc00023.1.g04520.1.am.mk

Vesicle trafficking > Golgi-ER retrograde trafficking > Coat protein I (COPI) coatomer machinery > coat protein complex > cargo adaptor F-subcomplex (10):
Zjn_sc00031.1.g02180.1.sm.mkhc, Zjn_sc00330.1.g00020.1.am.mkhc, Zjn_sc00001.1.g10550.1.am.mkhc, Zjn_sc00025.1.g04290.1.sm.mkhc, Zjn_sc00051.1.g00150.1.am.mkhc, Zjn_sc00012.1.g06370.1.sm.mkhc, Zjn_sc00144.1.g00520.1.sm.mkhc, Zjn_sc00190.1.g00100.1.sm.mkhc, Zjn_sc00002.1.g09190.1.sm.mkhc, Zjn_sc00030.1.g01490.1.sm.mkhc
